# External stimuli response > pathogen > effector-triggered immunity (ETI) network > regulatory protein (NDR1)

Organism: Carpinus fangiana
Source: MapMan bin assignment (PLAZA 5.0)

Genes assigned to this bin (2):
- Cfa020411
- Cfa020412

Identifier: 26.9.2.3
Parent bin: External stimuli response > pathogen > effector-triggered immunity (ETI) network
